4-aminobutanoate degradation in Gossypium raimondii

Class: Amino-acid degradation. Proteins placed by automatic annotation (unreviewed entries).

Member: succinate-semialdehyde dehydrogenase (NAD(+)) (EC 1.2.1.24); succinate-semialdehyde dehydrogenase [NAD(P)(+)] (EC 1.2.1.16). Genes: B456_002G110500 (A0A0D2M9F7)
  succinate semialdehyde + NAD(+) + H2O = succinate + NADH + 2 H(+) [RHEA:13217]
